Organism: Asticcacaulis excentricus CB 48. Proteins placed by automatic annotation (unreviewed entries).

Sub-pathway: menaquinol from 1,4-dihydroxy-2-naphthoate
Step 2 of 2: demethylmenaquinone methyltransferase (EC 2.1.1.163); 2-methoxy-6-polyprenyl-1,4-benzoquinol methylase (EC 2.1.1.201). Genes: ubiE (Astex_0067, E8RNE0)
  a 2-demethylmenaquinol + S-adenosyl-L-methionine = a menaquinol + S-adenosyl-L-homocysteine + H(+) [RHEA:42640]
  a 2-methoxy-6-(all-trans-polyprenyl)benzene-1,4-diol + S-adenosyl-L-methionine = a 5-methoxy-2-methyl-3-(all-trans-polyprenyl)benzene-1,4-diol + S-adenosyl-L-homocysteine + H(+) [RHEA:28286]

Pathway: menaquinone biosynthesis (quinol/quinone metabolism) in Asticcacaulis excentricus CB 48.
